A KEGG organism pathway
Organism: Rubripirellula lacrimiformis (Prokaryotes > Bacteria > Planctomycetota > Rubripirellula)
Genes are placed on KEGG's reference pathway by orthology. The organism may not use every step.
Only part of this genome's gene assignments is listed here.

Reaction sequence 1:
1) beta-D-Glucose 6-phosphate => D-Glucono-1,5-lactone 6-phosphate. beta-D-Glucose 6-phosphate + NADP+ <=> D-Glucono-1,5-lactone 6-phosphate + NADPH + H+ (R02736, EC 1.1.1.363, 1.1.1.49). Catalysed by glucose-6-phosphate 1-dehydrogenase: zwf (K227x_47650). Alternatively: beta-D-Glucose 6-phosphate + NAD+ <=> D-Glucono-1,5-lactone 6-phosphate + NADH + H+ (R10907, EC 1.1.1.363). Catalysed by glucose-6-phosphate 1-dehydrogenase: zwf.
2) D-Glucono-1,5-lactone 6-phosphate => 6-Phospho-D-gluconate. D-Glucono-1,5-lactone 6-phosphate + H2O <=> 6-Phospho-D-gluconate (R02035, EC 3.1.1.31). Catalysed by 6-phosphogluconolactonase: pgl_3 (K227x_49390); 6-phosphogluconolactonase: pgl_2 (K227x_42580).
3) 6-Phospho-D-gluconate => D-Ribulose 5-phosphate. 6-Phospho-D-gluconate + NADP+ <=> D-Ribulose 5-phosphate + CO2 + NADPH + H+ (R01528, EC 1.1.1.44). Catalysed by 6-phosphogluconate dehydrogenase: gndA (K227x_50340). Alternatively: 6-Phospho-D-gluconate + NAD+ <=> D-Ribulose 5-phosphate + CO2 + NADH + H+ (R10221, EC 1.1.1.343). Catalysed by 6-phosphogluconate dehydrogenase: gndA.
4) D-Ribulose 5-phosphate <=> D-Xylulose 5-phosphate (R01529, EC 5.1.3.1). Catalysed by ribulose-phosphate 3-epimerase: rpe (K227x_45980).
5) From the product of step 3: D-Ribulose 5-phosphate <=> D-Ribose 5-phosphate. D-Ribose 5-phosphate <=> D-Ribulose 5-phosphate (R01056, EC 5.3.1.6). Catalysed by ribose 5-phosphate isomerase B: rpiB_1 (K227x_15930), rpiB_2 (K227x_17640).
6) D-Ribose 5-phosphate + D-Xylulose 5-phosphate <=> Sedoheptulose 7-phosphate + D-Glyceraldehyde 3-phosphate. Sedoheptulose 7-phosphate + D-Glyceraldehyde 3-phosphate <=> D-Ribose 5-phosphate + D-Xylulose 5-phosphate (R01641, EC 2.2.1.1). Catalysed by transketolase: tkt (K227x_17430).
7) Sedoheptulose 7-phosphate + D-Glyceraldehyde 3-phosphate <=> D-Erythrose 4-phosphate + D-Fructose 6-phosphate (R08575, EC 2.2.1.2). Catalysed by transaldolase: tal (K227x_50790).
8) D-Erythrose 4-phosphate + D-Xylulose 5-phosphate <=> D-Fructose 6-phosphate + D-Glyceraldehyde 3-phosphate. D-Fructose 6-phosphate + D-Glyceraldehyde 3-phosphate <=> D-Erythrose 4-phosphate + D-Xylulose 5-phosphate (R01067, EC 2.2.1.1). Catalysed by transketolase: tkt.
9) D-Fructose 6-phosphate <=> alpha-D-Glucose 6-phosphate. alpha-D-Glucose 6-phosphate <=> D-Fructose 6-phosphate (R13199, EC 5.3.1.9). Catalysed by glucose-6-phosphate isomerase: pgi_1 (K227x_11550), pgi_2 (K227x_62670).
10) alpha-D-Glucose 6-phosphate <=> beta-D-Glucose 6-phosphate (R02739, EC 5.3.1.9). Catalysed by glucose-6-phosphate isomerase: pgi_1, pgi_2.

Reaction sequence 2 (genes listed for only part of it):
1) D-Ribulose 5-phosphate + Formaldehyde <=> D-arabino-Hex-3-ulose 6-phosphate (R05338, EC 4.1.2.43). Catalysed by 3-hexulose-6-phosphate synthase: hxlA (K227x_16680).
2) D-arabino-Hex-3-ulose 6-phosphate <=> D-Fructose 6-phosphate. Reaction R05339.
3) D-Fructose 6-phosphate => D-Fructose 1,6-bisphosphate. ATP + D-Fructose 6-phosphate <=> ADP + D-Fructose 1,6-bisphosphate (R00756, EC 2.7.1.11). Catalysed by 6-phosphofructokinase 1: pfkA (K227x_04800); ATP-dependent phosphofructokinase / diphosphate-dependent phosphofructokinase: pfp_2 (K227x_47500).
4) D-Fructose 1,6-bisphosphate <=> D-Glyceraldehyde 3-phosphate. D-Fructose 1,6-bisphosphate <=> Glycerone phosphate + D-Glyceraldehyde 3-phosphate (R01068, EC 4.1.2.13). Catalysed by fructose-bisphosphate aldolase, class II: fbaA (K227x_13000); fructose-bisphosphate aldolase, class I: fbaB (K227x_04680).

Further reactions:
- 2-Dehydro-3-deoxy-6-phospho-D-gluconate <=> D-Glyceraldehyde 3-phosphate + Pyruvate (R05605, EC 4.1.2.14). Catalysed by 2-dehydro-3-deoxyphosphogluconate aldolase / (4S)-4-hydroxy-2-oxoglutarate aldolase: eda (K227x_52830).
- D-Ribose 5-phosphate <=> 5-Phospho-alpha-D-ribose 1-diphosphate. ATP + D-Ribose 5-phosphate <=> AMP + 5-Phospho-alpha-D-ribose 1-diphosphate (R01049, EC 2.7.6.1). Catalysed by ribose-phosphate pyrophosphokinase: prs (K227x_45860).
- 2-Dehydro-3-deoxy-D-gluconate => 2-Dehydro-3-deoxy-6-phospho-D-gluconate. ATP + 2-Dehydro-3-deoxy-D-gluconate <=> ADP + 2-Dehydro-3-deoxy-6-phospho-D-gluconate (R01541, EC 2.7.1.45). Catalysed by 2-dehydro-3-deoxygluconokinase: kdgK (K227x_63630).
- D-Xylulose 5-phosphate => D-Glyceraldehyde 3-phosphate. D-Xylulose 5-phosphate + Orthophosphate <=> Acetyl phosphate + D-Glyceraldehyde 3-phosphate + H2O (R01621, EC 4.1.2.9). Catalysed by xylulose-5-phosphate/fructose-6-phosphate phosphoketolase: xpkA (K227x_05170).
- D-Fructose 6-phosphate <=> D-Fructose 1,6-bisphosphate. Diphosphate + D-Fructose 6-phosphate <=> Orthophosphate + D-Fructose 1,6-bisphosphate (R00764, EC 2.7.1.90). Catalysed by diphosphate-dependent phosphofructokinase: pfp_1 (K227x_39060); ATP-dependent phosphofructokinase / diphosphate-dependent phosphofructokinase: pfp_2.
- alpha-D-Glucose 6-phosphate <=> beta-D-Fructose 6-phosphate (R02740, EC 5.3.1.9). Catalysed by glucose-6-phosphate isomerase: pgi_1, pgi_2.
- D-Glycerate => 2-Phospho-D-glycerate. D-Glycerate + ATP <=> 2-Phospho-D-glycerate + ADP (R08572, EC 2.7.1.165). Catalysed by glycerate 2-kinase: ttuD (K227x_25610).
- D-Glucono-1,5-lactone => D-Gluconic acid. D-Glucono-1,5-lactone + H2O <=> D-Gluconic acid (R01519, EC 3.1.1.17). Catalysed by gluconolactonase: gnl_1 (K227x_21090), gnl_2 (K227x_33320), K227x_36910, gnl_4 (K227x_41680).
- D-Ribose <=> D-Ribose 5-phosphate. ATP + D-Ribose <=> ADP + D-Ribose 5-phosphate (R01051, EC 2.7.1.15). Catalysed by ribokinase: rbsK_1 (K227x_01990), rbsK_2 (K227x_06230), rbsK_3 (K227x_20710).
- alpha-D-Ribose 1-phosphate <=> D-Ribose 5-phosphate (R01057, EC 5.4.2.2). Catalysed by phosphoglucomutase: pgm (K227x_23860), pgcA (K227x_47210).
- beta-D-Glucose <=> D-Glucono-1,5-lactone. beta-D-Glucose + NAD+ <=> D-Glucono-1,5-lactone + NADH + H+ (R01520, EC 1.1.1.47). Catalysed by glucose 1-dehydrogenase: gdhI (K227x_15970).
- beta-D-Glucose <=> D-Glucono-1,5-lactone. beta-D-Glucose + NADP+ <=> D-Glucono-1,5-lactone + NADPH + H+ (R01521, EC 1.1.1.47). Catalysed by glucose 1-dehydrogenase: gdhI.
- 2-Deoxy-D-ribose 5-phosphate <=> D-Glyceraldehyde 3-phosphate. 2-Deoxy-D-ribose 5-phosphate <=> D-Glyceraldehyde 3-phosphate + Acetaldehyde (R01066, EC 4.1.2.4). Catalysed by deoxyribose-phosphate aldolase: deoC1_1 (K227x_29210), deoC1_2 (K227x_61740).
- Deoxyribose <=> 2-Deoxy-D-ribose 5-phosphate. 2-Deoxy-D-ribose 5-phosphate + ADP <=> Deoxyribose + ATP (R02750, EC 2.7.1.15). Catalysed by ribokinase: rbsK_1, rbsK_2, rbsK_3.

Other genes on the map:
- yjmD (K227x_21340): glucose 1-dehydrogenase [K22969; EC 1.1.1.47]

This pathway is Pentose phosphate pathway - Rubripirellula lacrimiformis.
KEGG pathway rlc00030
Class: Metabolism > Carbohydrate metabolism

Modules complete in this genome:
- Pentose phosphate pathway (Pentose phosphate cycle) (M00004)
- PRPP biosynthesis, ribose-5P => PRPP (M00005)
- Pentose phosphate pathway, oxidative phase, glucose-6P => ribulose-5P (M00006)
- Pentose phosphate pathway, non-oxidative phase, fructose-6P => ribose-5P (M00007)
